(R,R)-butane-2,3-diol biosynthesis in Exophiala xenobiotica

Class: Polyol metabolism. Proteins placed by automatic annotation (unreviewed entries).

Sub-pathway: (R,R)-butane-2,3-diol from pyruvate
Step 2 of 3: acetolactate decarboxylase (EC 4.1.1.5). Genes: PV05_11932 (A0A0D2E6E7)
  (2S)-2-acetolactate + H(+) = (R)-acetoin + CO2 [RHEA:21580]
